Tetrahydrofolate biosynthesis in Scardovia inopinata F0304

Class: Cofactor biosynthesis. Proteins placed by automatic annotation (unreviewed entries).

Sub-pathway: 2-amino-4-hydroxy-6-hydroxymethyl-7,8-dihydropteridine diphosphate from 7,8-dihydroneopterin triphosphate
Step 4 of 4: 2-amino-4-hydroxy-6-hydroxymethyldihydropteridine diphosphokinase (EC 2.7.6.3); dihydroneopterin aldolase (EC 4.1.2.25). Genes: HMPREF9020_00514 (W5IIP7)
  6-hydroxymethyl-7,8-dihydropterin + ATP = (7,8-dihydropterin-6-yl)methyl diphosphate + AMP + H(+) [RHEA:11412]
  7,8-dihydroneopterin = 6-hydroxymethyl-7,8-dihydropterin + glycolaldehyde [RHEA:10540]

Sub-pathway: 7,8-dihydrofolate from 2-amino-4-hydroxy-6-hydroxymethyl-7,8-dihydropteridine diphosphate and 4-aminobenzoate
Step 1 of 2: dihydropteroate synthase (EC 2.5.1.15). Genes: HMPREF9020_00513 (W5IJ63)
  (7,8-dihydropterin-6-yl)methyl diphosphate + 4-aminobenzoate = 7,8-dihydropteroate + diphosphate [RHEA:19949]

Not placed at a step:
Other members. Genes: HMPREF9020_00501 (W5IJ34)
